RNA polymerase - Roseitalea porphyridii
KEGG pathway rpod03020
Organism: Roseitalea porphyridii (Prokaryotes > Bacteria > Alphaproteobacteria > Roseitalea)
Genes are placed on KEGG's reference pathway by orthology. The organism may not use every step.
Class: Genetic Information Processing > Transcription

Genes:
  rpoB (E0E05_08230): DNA-directed RNA polymerase subunit beta [K03043; EC 2.7.7.6]
  rpoC (E0E05_08235): DNA-directed RNA polymerase subunit beta' [K03046; EC 2.7.7.6]
  E0E05_08425: DNA-directed RNA polymerase subunit alpha [K03040; EC 2.7.7.6]
  E0E05_06200: DNA-directed RNA polymerase subunit omega [K03060; EC 2.7.7.6]
